IMP biosynthesis via de novo pathway in Oceaniferula marina

Class: Purine metabolism. Proteins placed by automatic annotation (unreviewed entries).

Sub-pathway: IMP from 5-formamido-1-(5-phospho-D-ribosyl)imidazole-4-carboxamide
Step 1 of 1: IMP cyclohydrolase (EC 3.5.4.10); phosphoribosylaminoimidazolecarboxamide formyltransferase (EC 2.1.2.3). Genes: purH (HW115_13160, A0A851GQV3)
  IMP + H2O = 5-formamido-1-(5-phospho-D-ribosyl)imidazole-4-carboxamide [RHEA:18445]
  (6R)-10-formyltetrahydrofolate + 5-amino-1-(5-phospho-beta-D-ribosyl)imidazole-4-carboxamide = 5-formamido-1-(5-phospho-D-ribosyl)imidazole-4-carboxamide + (6S)-5,6,7,8-tetrahydrofolate [RHEA:22192]

Sub-pathway: N(1)-(5-phospho-D-ribosyl)glycinamide from 5-phospho-alpha-D-ribose 1-diphosphate
Step 2 of 2: phosphoribosylamine--glycine ligase (EC 6.3.4.13). Genes: purD (HW115_03150, A0A851GFP0)
  5-phospho-beta-D-ribosylamine + glycine + ATP = N(1)-(5-phospho-beta-D-ribosyl)glycinamide + ADP + phosphate + H(+) [RHEA:17453]

Sub-pathway: N(2)-formyl-N(1)-(5-phospho-D-ribosyl)glycinamide from N(1)-(5-phospho-D-ribosyl)glycinamide (10-formyl THF route)
Step 1 of 1: phosphoribosylglycinamide formyltransferase 1 (EC 2.1.2.2). Genes: purN (HW115_07990, A0A851GCS6)
  N(1)-(5-phospho-beta-D-ribosyl)glycinamide + (6R)-10-formyltetrahydrofolate = N(2)-formyl-N(1)-(5-phospho-beta-D-ribosyl)glycinamide + (6S)-5,6,7,8-tetrahydrofolate + H(+) [RHEA:15053]

Sub-pathway: 5-amino-1-(5-phospho-D-ribosyl)imidazole from N(2)-formyl-N(1)-(5-phospho-D-ribosyl)glycinamide
Step 2 of 2: phosphoribosylformylglycinamidine cyclo-ligase (EC 6.3.3.1). Genes: purM (HW115_11970, A0A851GKF5)
  2-formamido-N(1)-(5-O-phospho-beta-D-ribosyl)acetamidine + ATP = 5-amino-1-(5-phospho-beta-D-ribosyl)imidazole + ADP + phosphate + H(+) [RHEA:23032]

Sub-pathway: 5-amino-1-(5-phospho-D-ribosyl)imidazole-4-carboxylate from 5-amino-1-(5-phospho-D-ribosyl)imidazole (N5-CAIR route)
Step 2 of 2: 5-(carboxyamino)imidazole ribonucleotide mutase (EC 5.4.99.18). Genes: purE (HW115_04200, A0A851GBJ8)
  5-carboxyamino-1-(5-phospho-D-ribosyl)imidazole + H(+) = 5-amino-1-(5-phospho-D-ribosyl)imidazole-4-carboxylate [RHEA:13193]

Sub-pathway: 5-amino-1-(5-phospho-D-ribosyl)imidazole-4-carboxamide from 5-amino-1-(5-phospho-D-ribosyl)imidazole-4-carboxylate
Step 1 of 2: phosphoribosylaminoimidazolesuccinocarboxamide synthase (EC 6.3.2.6). Genes: purC (HW115_03660, A0A851GAQ1)
  5-amino-1-(5-phospho-D-ribosyl)imidazole-4-carboxylate + L-aspartate + ATP = (2S)-2-[5-amino-1-(5-phospho-beta-D-ribosyl)imidazole-4-carboxamido]succinate + ADP + phosphate + 2 H(+) [RHEA:22628]
Step 2 of 2: adenylosuccinate lyase (EC 4.3.2.2). Genes: HW115_03645 (A0A851GJ52)
  (2S)-2-[5-amino-1-(5-phospho-beta-D-ribosyl)imidazole-4-carboxamido]succinate = 5-amino-1-(5-phospho-beta-D-ribosyl)imidazole-4-carboxamide + fumarate [RHEA:23920]
  N(6)-(1,2-dicarboxyethyl)-AMP = fumarate + AMP [RHEA:16853]

Sub-pathway: formate from 10-formyl-5,6,7,8-tetrahydrofolate
Step 1 of 1: formyltetrahydrofolate deformylase (EC 3.5.1.10). Genes: purU (HW115_00605, A0A851GIP1)
  (6R)-10-formyltetrahydrofolate + H2O = (6S)-5,6,7,8-tetrahydrofolate + formate + H(+) [RHEA:19833]
